Pyrimidine salvage in Halalkalibacterium halodurans C-125

Genome GCF_000011145.1 (Bacilli); 10 of 11 orthologous groups present.

- Cdd, Cytidine deaminase (COG0295; EC 3.5.4.5): AYT26_RS07105 (WP_010897531.1, 132 aa)
- SsnA, Cytosine deaminase (COG0402; EC 3.5.4.1): AYT26_RS01070 (WP_010896367.1, 448 aa), AYT26_RS03990 (WP_010896919.1, 445 aa), AYT26_RS08715 (WP_041820494.1, 438 aa)
- Upp, Uracil phosphoribosyltransferase (COG0035; EC 2.4.2.9): AYT26_RS18890 (WP_010899889.1, 209 aa)
- PyrR, Uracil phosphoribosyltransferase (COG2065; EC 2.4.2.9): AYT26_RS12830 (WP_010898692.1, 180 aa)
- Udk, Uridine kinase (COG0572; EC 2.7.1.48): AYT26_RS01810 (WP_010896501.1, 205 aa), AYT26_RS06660 (WP_010897443.1, 211 aa)
- DeoA, Thymidine phosphorylase (COG0213; EC 2.4.2.4): AYT26_RS07920 (WP_010897698.1, 433 aa)
- NrdB, Ribonucleotide reductase beta subunit (COG0208; EC 1.17.4.1): AYT26_RS02705 (WP_010896680.1, 345 aa)
- NrdA, Ribonucleotide reductase alpha subunit (COG0209; EC 1.17.4.1): AYT26_RS02700 (WP_233422089.1, 724 aa), AYT26_RS14145 (WP_010898958.1, 852 aa)
- Tdk, Thymidine kinase (COG1435; EC 2.7.1.21): AYT26_RS18965 (WP_010899904.1, 204 aa)
- URH1, Pyrimidine-specific ribonucleoside hydrolase (COG1957; EC 3.2.2.8): AYT26_RS02290 (WP_010896595.1, 309 aa)
Not found in this genome: Udp (COG2820)
